fatty acid biosynthesis initiation I

Organism: Brassica rapa FPsc
Source: Brapa_FPscCyc table of 20180702 (computationally predicted pathway/genome database)

Identifier: PWY-4381
Synonyms: de novo fatty acid biosynthesis, initial reactions; fatty acid biosynthesis initiation (bacteria and plants)
Pathway class: Fatty Acid Biosynthesis Initiation
Part of: superpathway of fatty acid biosynthesis II (plant)
Linked pathways: an acetoacetyl-[acp] -> palmitate biosynthesis II (bacteria and plants) -> fatty acid elongation -- saturated; acetyl-CoA -> pyruvate decarboxylation to acetyl CoA
Evidence in the reference record: experimental

Summary (from the reference record of this pathway):
Plant fatty acids are synthesized mainly in leaf mesophyll cells, seeds, and oil-accumulating fruits. The process occurs mainly in plastids, although mitochondria are also capable of synthesizing fatty acids [PMID 14660674]. The initial condensation of an acetyl group and a malonyl group to give rise to acetoacetyl-ACP is carried out by the condensing enzyme β-ketoacyl-[acp] synthase III. This plant enzyme specifically uses a malonyl-[acp] and acetyl-CoA. There is no evidence for the existence of a other enzymes capable of using acetyl-ACP, as seen in bacteria (see superpathway of fatty acid biosynthesis initiation) [PMID 12624762]. acetyl-CoA carboxylase complex is the controlling point for the flux of carbon into lipids. It is a biotin-containing multi-enzyme complex with two activities, biotin carboxylase and carboxyl transferase, catalyzing two half reactions condensing HCO3- with acetyl-CoA to yield malonyl-CoA: 1) a [biotin carboxyl-carrier-protein dimer]-N6-biotinyl-L-lysine + hydrogen carbonate + ATP => phosphate + a [carboxyl-carrier protein dimer]-N6-carboxybiotinyl-L-lysine + ADP + H+ (biotin carboxylase) 2) acetyl-CoA + a [carboxyl-carrier protein dimer]-N6-carboxybiotinyl-L-lysine => malonyl-CoA + a [biotin carboxyl-carrier-protein dimer]-N6-biotinyl-L-lysine (carboxyl transferase) Plants generally have two isoforms of acetyl-CoA carboxylase, the heteromeric form and the homomeric form. The heteromeric form (seen here) is plastid-localized and is involved in fatty acid biosynthesis. The homomeric form is cytosolic and is involved in very-long-chain fatty acid biosynthesis and synthesis of flavonoids.

Reactions in order:
1. acetyl-CoA + a [carboxyl-carrier protein dimer]-N6-carboxybiotinyl-L-lysine => malonyl-CoA + a [biotin carboxyl-carrier-protein dimer]-N6-biotinyl-L-lysine (EC 2.1.3.15; RXN0-5055)
   no enzyme is linked to this step in the database
2. malonyl-CoA + a soluble [acyl-carrier protein] => coenzyme A + a malonyl-[acp] (EC 2.3.1.39; MALONYL-COA-ACP-TRANSACYL-RXN)
   enzyme: malonyl-CoA-ACP transacylase, encoded by Brara.C01540, Brara.D01802, Brara.E01301
3. acetyl-CoA + a malonyl-[acp] + H+ => an acetoacetyl-[acp] + coenzyme A + CO2 (EC 2.3.1.180; 2.3.1.180-RXN)
   enzyme: β-ketoacyl-ACP synthase, encoded by Brara.I01186, Brara.I01442

Genes (5): Brara.C01540, Brara.D01802, Brara.E01301, Brara.I01186, Brara.I01442
